A KEGG organism pathway
Organism: Corynebacterium lujinxingii (Prokaryotes > Bacteria > Actinomycetota > Corynebacterium)
Projected from a reference pathway through KEGG orthologs, so not all of it need apply to this organism.

## Reaction sequence 1 (genes listed for only part of it)
(1) D-Glucose 1-phosphate => ADP-glucose. ATP + D-Glucose 1-phosphate <=> Diphosphate + ADP-glucose (R00948, EC 2.7.7.27). Catalysed by glucose-1-phosphate adenylyltransferase: IAU68_03325, glgC (IAU68_04600).
(2) ADP-glucose => Amylose. Reaction R02421. No gene is listed for this step.
(3) Amylose <=> Starch (R02110, EC 2.4.1.18). Catalysed by 1,4-alpha-glucan branching enzyme: glgB (IAU68_04980).
(4) Starch => Maltodextrin. Starch + n H2O <=> (n+1) Maltodextrin (R11261, EC 3.2.1.68). Catalysed by isoamylase: glgX (IAU68_07785).
(5) Maltodextrin <=> 1-alpha-D-[(1->4)-alpha-D-Glucosyl](n-1)-alpha-D-glucopyranoside (R01824, EC 5.4.99.15). Catalysed by (1->4)-alpha-D-glucan 1-alpha-D-glucosylmutase: treY (IAU68_07800).
(6) 1-alpha-D-[(1->4)-alpha-D-Glucosyl](n-1)-alpha-D-glucopyranoside => alpha,alpha-Trehalose. Reaction R11256. No gene is listed for this step.

## Reaction sequence 2
(1) Starch => D-Glucose 1-phosphate. Starch + Orthophosphate <=> Amylose + D-Glucose 1-phosphate (R02111, EC 2.4.1.1). Catalysed by glycogen phosphorylase: IAU68_07705; 4-alpha-glucanotransferase: malQ (IAU68_08755).
(2) D-Glucose 1-phosphate <=> D-Glucose 6-phosphate (R08639, EC 5.4.2.2). Catalysed by phosphoglucomutase: IAU68_09435.

## Further reactions
  D-Glucose 1-phosphate => UDP-glucose. UTP + D-Glucose 1-phosphate <=> Diphosphate + UDP-glucose (R00289, EC 2.7.7.9). Catalysed by UTP--glucose-1-phosphate uridylyltransferase: IAU68_03210.
  D-Glucose => D-Glucose 6-phosphate. ATP + D-Glucose <=> ADP + D-Glucose 6-phosphate (R00299, EC 2.7.1.2). Catalysed by glucokinase: IAU68_08055.
  D-Glucose 6-phosphate <=> D-Fructose 6-phosphate (R00771, EC 5.3.1.9). Catalysed by glucose-6-phosphate isomerase: pgi (IAU68_03075).
  UDP-glucose + D-Glucose 6-phosphate => alpha,alpha'-Trehalose 6-phosphate. UDP-glucose + alpha-D-Glucose 6-phosphate <=> UDP + alpha,alpha'-Trehalose 6-phosphate (R02737, EC 2.4.1.15). Catalysed by trehalose 6-phosphate synthase: IAU68_09755.
  alpha,alpha'-Trehalose 6-phosphate => alpha,alpha-Trehalose. alpha,alpha'-Trehalose 6-phosphate + H2O <=> alpha,alpha-Trehalose + Orthophosphate (R02778, EC 3.1.3.12). Catalysed by trehalose 6-phosphate phosphatase: IAU68_09765.
  D-Glucose 1-phosphate + ADP-glucose => alpha-Maltose 1-phosphate. ADP-glucose + D-Glucose 1-phosphate <=> ADP + alpha-Maltose 1-phosphate (R11530, EC 2.4.1.342). Catalysed by alpha-maltose-1-phosphate synthase: glgA (IAU68_04595).
  alpha-Maltose 1-phosphate => Amylose. alpha-Maltose 1-phosphate + Amylose(n) <=> Orthophosphate + Amylose(n+2) (R09994, EC 2.4.99.16). Catalysed by starch synthase (maltosyl-transferring): IAU68_04985.
  Maltose => D-Glucose + Amylose. Amylose + n D-Glucose <=> n Maltose (R05196, EC 2.4.1.25). Catalysed by 4-alpha-glucanotransferase: malQ.
  Sucrose => D-Glucose + D-Fructose. Sucrose + H2O <=> D-Fructose + D-Glucose (R00801, EC 3.2.1.26). Catalysed by beta-fructofuranosidase: IAU68_04590.
  Sucrose 6-phosphate => D-Fructose + D-Glucose 6-phosphate. Sucrose 6-phosphate + H2O <=> D-Fructose + D-Glucose 6-phosphate (R03921, EC 3.2.1.26). Catalysed by beta-fructofuranosidase: IAU68_04590.

The pathway described above: Starch and sucrose metabolism - Corynebacterium lujinxingii
KEGG pathway cluj00500
Class: Metabolism > Carbohydrate metabolism
